Ligand: CCL17
Organism: Gallus gallus

Receptors in cell-cell communication lists:
1. ACKR1: listed by ConnectomeDB2025; inferred from the human pair; PMID 15358176, 13679391, 17416748
2. ACKR2: listed by ConnectomeDB2025; inferred from the human pair; PMID 25297873, 9405404
3. ACKR4: listed by ConnectomeDB2025; inferred from the human pair; PMID 10734104, 32480426
4. CCR10: listed by ConnectomeDB2025; inferred from the human pair; PMID 9364936
5. CCR2: listed by ConnectomeDB2025; inferred from the human pair; PMID 11264152, 12554737, 15207250, 12149192, 9195948, 10529171, 10770925, 9287323, 8530354, 9115216
6. CCR4: listed by ConnectomeDB2025; inferred from the human pair; PMID 9169480, 9430724, 9743322, 9933589, 16421945
7. CCR5: listed by ConnectomeDB2025; inferred from the human pair; PMID 10854442, 15207250, 16339911, 8609214, 8642344, 8676064, 9276730, 9712872, 10477718, 11264152, 12149192, 9005985, 9790730, 12218106, 7679328, 7545673, 8530354, 9115216, 9468473
8. CCR8: listed by ConnectomeDB2025; inferred from the human pair; PMID 12832759, 9521068, 21217759